Organism: Pseudogemmobacter humi. Proteins placed by automatic annotation (unreviewed entries).

Sub-pathway: 7,8-dihydrofolate from 2-amino-4-hydroxy-6-hydroxymethyl-7,8-dihydropteridine diphosphate and 4-aminobenzoate
Step 1 of 2: dihydropteroate synthase (EC 2.5.1.15). Genes: folP (XINFAN_03525, A0A3P5XDX6)
  (7,8-dihydropterin-6-yl)methyl diphosphate + 4-aminobenzoate = 7,8-dihydropteroate + diphosphate [RHEA:19949]
Step 2 of 2: tetrahydrofolate synthase (EC 6.3.2.17); dihydrofolate synthase (EC 6.3.2.12). Genes: folC (XINFAN_01115, A0A3P5WWT7)
  (6S)-5,6,7,8-tetrahydrofolyl-(gamma-L-Glu)(n) + L-glutamate + ATP = (6S)-5,6,7,8-tetrahydrofolyl-(gamma-L-Glu)(n+1) + ADP + phosphate + H(+) [RHEA:10580]
  7,8-dihydropteroate + L-glutamate + ATP = 7,8-dihydrofolate + ADP + phosphate + H(+) [RHEA:23584]
  10-formyltetrahydrofolyl-(gamma-L-Glu)(n) + L-glutamate + ATP = 10-formyltetrahydrofolyl-(gamma-L-Glu)(n+1) + ADP + phosphate + H(+) [RHEA:51904]
  (6R)-5,10-methylenetetrahydrofolyl-(gamma-L-Glu)(n) + L-glutamate + ATP = (6R)-5,10-methylenetetrahydrofolyl-(gamma-L-Glu)(n+1) + ADP + phosphate + H(+) [RHEA:51912]

Not placed at a step:
Other members. Genes: folK (XINFAN_01569, A0A3P5X4X1)

Pathway: tetrahydrofolate biosynthesis (cofactor biosynthesis) in Pseudogemmobacter humi.
